Organism: Marchantia polymorpha
Source: MapMan bin assignment (PLAZA 5.0)

Genes assigned to this bin (1):
- Mapoly0067s0089

MapMan bin: Cell cycle organisation > organelle division > mitochondrion and peroxisome division > PEX11-repression factor (FHA3)
Identifier: 13.6.2.6
Parent bin: Cell cycle organisation > organelle division > mitochondrion and peroxisome division
